MapMan bin: Phytohormone action > ethylene > perception and signal transduction > signal modulator (ARGOS)
Species: Chenopodium quinoa
Database: MapMan bin assignment (MapMan store resource 546)
Identifier: 11.5.2.4
Parent bin: Phytohormone action > ethylene > perception and signal transduction

Genes assigned to this bin (2):
- aur62002498-ra
- aur62026889-ra
